Organism: Kushneria sinocarnis. Proteins placed by automatic annotation (unreviewed entries).

Member: phosphate acyltransferase (EC 2.3.1.274). Genes: plsX (C7446_1295, A0A420WYU8)
  a fatty acyl-[ACP] + phosphate = an acyl phosphate + holo-[ACP] [RHEA:42292]

Pathway: phospholipid metabolism (lipid metabolism) in Kushneria sinocarnis.
